AGORA2 Acutalibacter muris KB18: Reactions with no subsystem
Organism: Acutalibacter muris KB18
4 reactions and 7 genes.

reaction | equation | compartment | EC | gene rule | PMID
ATPS4: ATP synthase (four protons for one ATP) | ADP [cytosol] + 4 H+ [extracellular space] + phosphate [cytosol] → ATP [cytosol] + H2O [cytosol] + 3 H+ [cytosol] | several | 3.6.3.14 | ADH66_RS01675 and ADH66_RS01685 and ADH66_RS01690 and unknown genes and ADH66_RS01680 and unknown genes | -
CYTBD: cytochrome oxidase bd (ubiquinol-8: 2 protons) | 2 H+ [cytosol] + 0.5 O2 [cytosol] + Ubiquinol-8 [cytosol] → H2O [cytosol] + 2 H+ [extracellular space] + Ubiquinone-8 [cytosol] | several | 1.10.3.14 | unknown genes and ADH66_RS01305 and unknown genes | -
NO3R1: Nitrate reductase (Ubiquinol-8) | 2 H+ [cytosol] + Nitrate [cytosol] + Ubiquinol-8 [cytosol] → H2O [cytosol] + 2 H+ [extracellular space] + Nitrite [cytosol] + Ubiquinone-8 [cytosol] | several | 1.7.99.4 | (ADH66_RS08675 or ADH66_RS14570) and unknown genes | -
bio1 | 0.0079397 10-Formyltetrahydrofolate + 0.0079397 2-Demethylmenaquinone 8 + 0.0079397 5-Methyltetrahydrofolate + 0.0079397 acyl carrier protein + 0.0018061 Peptidoglycan polymer (n subunits) + 0.0079397 Adenosylcobalamin + 0.0018061 Anteisoheptadecanoyllipoteichoic acid (n=24), linked, unsubstituted + 0.0018061 Anteisoheptadecanoyllipoteichoic acid (n=24), linked, N-acetyl-D-glucosamine + 0.0018061 Anteisoheptadecanoyllipoteichoic acid (n=24), linked, D-alanine substituted + 0.0018061 Anteisoheptadecanoyllipoteichoic acid (n=24), linked, glucose substituted + 0.26756 L-alanine + 0.0079397 S-Adenosyl-L-methionine + 0.1934 L-arginine + 0.14833 L-asparagine + 0.14833 L-aspartate + 41.2914 ATP + 0.0079397 calcium(2+) + 0.0079397 Chloride + 0.0085871 cardiolipin (tetraoctadecanoyl, n-C18:0) + 0.0085871 cardiolipin (14-methyl-hexadecanoyl, anteiso-C17) + 0.0085871 cardiolipin (15-methyl-hexadecanoyl, iso-C17) + 0.0079397 CoA + 0.0079397 Co2+ + 0.026124 CTP + 0.0079397 Cu2+ + 0.056954 L-cysteine + 0.0122 dATP + 0.014672 dCTP + 0.014672 dGTP + DNA replication + 0.0122 dTTP + 0.0079397 FAD + 0.0079397 Fe2+ + 0.0079397 Fe3+ + 0.261 L-glutamine + 0.261 L-glutamate + 0.40933 Glycine + 0.0018061 glycerol teichoic acid (n=45), linked, unsubstituted + 0.0018061 glycerol teichoic acid (n=45), linked, D-ala substituted + 0.0018061 glycerol teichoic acid (n=45), linked, glucose substituted + 0.0079397 Reduced glutathione + 0.042403 GTP + 41.257 H+ + 0.081948 L-histidine + 0.0018061 Isoheptadecanoyllipoteichoic acid (n=24), linked, unsubstituted + 0.0018061 Isoheptadecanoyllipoteichoic acid (n=24), linked, N-acetyl-D-glucosamine + 0.0018061 Isoheptadecanoyllipoteichoic acid (n=24), linked, D-alanine substituted + 0.0018061 Isoheptadecanoyllipoteichoic acid (n=24), linked, glucose substituted + 0.27043 L-isoleucine + 0.0079397 potassium + 0.34746 L-leucine + 0.3237 L-lysine + 0.1135 L-methionine + 0.0079397 magnesium + 0.0079397 Mn2+ + 0.0079397 Menaquinone 8 + 0.0079397 NAD+ + 0.0079397 NADP+ + 0.0085871 phosphatidylethanolamine (dioctadecanoyl, n-C18:0) + 0.0085871 Phosphatidylethanolamine (14-methyl-hexadecanoyl, anteiso-C17) + 0.0085871 Phosphatidylethanolamine (15-methyl-hexadecanoyl, iso-C17) + 0.0085871 Phosphatidylglycerol (dioctadecanoyl, n-C18:0) + 0.0085871 Phosphatidylglycerol (14-methyl-hexadecanoyl, anteiso-C17) + 0.0085871 Phosphatidylglycerol (15-methyl-hexadecanoyl, iso-C17) + 0.17619 L-phenylalanine + 0.0079397 Protoheme + 0.16103 L-proline + Protein biosynthesis + 0.0079397 Putrescine + 0.0079397 Pyridoxal 5-phosphate + 0.0079397 Ubiquinone-8 + 0.0079397 Riboflavin + RNA transcription + 0.21675 L-serine + 0.0079397 Siroheme + 0.0079397 sulfate + 0.0079397 Spermidine + 0.0018061 Stearoyllipoteichoic acid (n=24), linked, unsubstituted + 0.0018061 Stearoyllipoteichoic acid (n=24), linked, N-acetyl-D-glucosamine + 0.0018061 Stearoyllipoteichoic acid (n=24), linked, D-alanine substituted + 0.0018061 Stearoyllipoteichoic acid (n=24), linked, glucose substituted + 0.0018061 minor teichoic acid (acetylgalactosamine glucose phosphate, n=30) + 0.0079397 5,6,7,8-Tetrahydrofolate + 0.0079397 Thiamine diphosphate + 0.18684 L-threonine + 0.054496 L-tryptophan + 0.11104 L-tyrosine + 0.0018061 Undecaprenyl diphosphate + 0.028225 UTP + 0.30772 L-valine + 0.0079397 Zinc → 0.0072242 Peptidoglycan polymer (n-1 subunits) + 41.257 ADP + 0.0079397 apoprotein + Produced biomass + 0.0079397 Cobinamide + 0.0079397 5,6-Dimethylbenzimidazole + 45.354 H2O + 41.2491 phosphate + 0.18489 Diphosphate | cytosol | - | - | -